Pathway: Terpenoid backbone biosynthesis - Branchiostoma floridae (Florida lancelet)
KEGG pathway bfo00900
Organism: Branchiostoma floridae (Florida lancelet) (Eukaryotes > Animals > other Chordates > Cephalochordates)
The steps and any description are KEGG's general ones. This genome's genes are matched to them by orthology.
Class: Metabolism > Metabolism of terpenoids and polyketides

[C5 isoprenoid biosynthesis, mevalonate pathway (module M00095, complete in this genome)]
(1) Acetyl-CoA <=> Acetoacetyl-CoA. 2 Acetyl-CoA <=> CoA + Acetoacetyl-CoA (R00238, EC 2.3.1.9). Catalysed by acetyl-CoA C-acetyltransferase: 118413432, 118422406, 118422812.
(2) Acetoacetyl-CoA + Acetyl-CoA => (S)-3-Hydroxy-3-methylglutaryl-CoA. (S)-3-Hydroxy-3-methylglutaryl-CoA + CoA <=> Acetyl-CoA + H2O + Acetoacetyl-CoA (R01978, EC 2.3.3.10). Catalysed by hydroxymethylglutaryl-CoA synthase: 118431641, 118431920.
(3) (S)-3-Hydroxy-3-methylglutaryl-CoA => (R)-Mevalonate. (R)-Mevalonate + CoA + 2 NADP+ <=> (S)-3-Hydroxy-3-methylglutaryl-CoA + 2 NADPH + 2 H+ (R02082, EC 1.1.1.34). Catalysed by hydroxymethylglutaryl-CoA reductase (NADPH): 118410303.
(4) (R)-Mevalonate => (R)-5-Phosphomevalonate. ATP + (R)-Mevalonate <=> ADP + (R)-5-Phosphomevalonate (R02245, EC 2.7.1.36). Catalysed by mevalonate kinase: 118425852.
(5) (R)-5-Phosphomevalonate => (R)-5-Diphosphomevalonate. ATP + (R)-5-Phosphomevalonate <=> ADP + (R)-5-Diphosphomevalonate (R03245, EC 2.7.4.2). Catalysed by phosphomevalonate kinase: 118409264.
(6) (R)-5-Diphosphomevalonate => Isopentenyl diphosphate. ATP + (R)-5-Diphosphomevalonate <=> ADP + Orthophosphate + Isopentenyl diphosphate + CO2 (R01121, EC 4.1.1.33). Catalysed by diphosphomevalonate decarboxylase: 118409998.
(7) Isopentenyl diphosphate <=> Dimethylallyl diphosphate (R01123, EC 5.3.3.2). Catalysed by isopentenyl-diphosphate Delta-isomerase: 118424200.

[C10-C20 isoprenoid biosynthesis, non-plant eukaryotes (module M00367, complete in this genome)]
(1) Dimethylallyl diphosphate + Isopentenyl diphosphate => Geranyl diphosphate. Dimethylallyl diphosphate + Isopentenyl diphosphate <=> Diphosphate + Geranyl diphosphate (R01658, EC 2.5.1.1). Catalysed by farnesyl diphosphate synthase: 118409624; geranylgeranyl diphosphate synthase, type III: 118419908.
(2) Geranyl diphosphate + Isopentenyl diphosphate => trans,trans-Farnesyl diphosphate. Geranyl diphosphate + Isopentenyl diphosphate <=> Diphosphate + trans,trans-Farnesyl diphosphate (R02003, EC 2.5.1.10). Catalysed by farnesyl diphosphate synthase: 118409624; geranylgeranyl diphosphate synthase, type III: 118419908.
(3) trans,trans-Farnesyl diphosphate + Isopentenyl diphosphate => Geranylgeranyl diphosphate. trans,trans-Farnesyl diphosphate + Isopentenyl diphosphate <=> Diphosphate + Geranylgeranyl diphosphate (R02061, EC 2.5.1.29). Catalysed by geranylgeranyl diphosphate synthase, type III: 118419908.

[Further reactions]
  Isopentenyl phosphate => Isopentenyl diphosphate. ATP + Isopentenyl phosphate <=> ADP + Isopentenyl diphosphate (R10093, EC 2.7.4.26). Catalysed by isopentenyl phosphate kinase: 118413305.
  trans,trans-Farnesyl diphosphate => ditrans,polycis-Polyprenyl diphosphate. trans,trans-Farnesyl diphosphate + n Isopentenyl diphosphate <=> ditrans,polycis-Polyprenyl diphosphate + n Diphosphate (R05556, EC 2.5.1.87). Catalysed by ditrans,polycis-polyprenyl diphosphate synthase: 118415667; dehydrodolichyl diphosphate syntase complex subunit NUS1: 118423145.
  trans,trans-Farnesyl diphosphate => all-trans-Decaprenyl diphosphate. trans,trans-Farnesyl diphosphate + 7 Isopentenyl diphosphate <=> all-trans-Decaprenyl diphosphate + 7 Diphosphate (R09249, EC 2.5.1.91). Catalysed by decaprenyl-diphosphate synthase subunit 1: 118403358; decaprenyl-diphosphate synthase subunit 2: 118423211.
  trans,trans-Farnesyl diphosphate => S-Farnesyl protein. trans,trans-Farnesyl diphosphate + Protein-cysteine <=> S-Farnesyl protein + Diphosphate (R09844, EC 2.5.1.58). Catalysed by protein farnesyltransferase subunit beta: 118421077; protein farnesyltransferase/geranylgeranyltransferase type-1 subunit alpha: 118412954.
  S-Farnesyl protein => Protein C-terminal S-farnesyl-L-cysteine. S-Farnesyl protein + H2O <=> Protein C-terminal S-farnesyl-L-cysteine + Peptide (R09845, EC 3.4.24.84). Catalysed by STE24 endopeptidase: 118407968; intramembrane prenyl-peptidase: 118417527.
  Protein C-terminal S-farnesyl-L-cysteine => Protein C-terminal S-farnesyl-L-cysteine methyl ester. S-Adenosyl-L-methionine + Protein C-terminal S-farnesyl-L-cysteine <=> S-Adenosyl-L-homocysteine + Protein C-terminal S-farnesyl-L-cysteine methyl ester (R04496, EC 2.1.1.100). Catalysed by protein-S-isoprenylcysteine O-methyltransferase: 118431059.

[Modules complete in this genome]
  C10-C20 isoprenoid biosynthesis, non-plant eukaryotes (M00367)
  C5 isoprenoid biosynthesis, mevalonate pathway (M00095)
